Organism: Geoalkalibacter ferrihydriticus DSM 17813. Proteins placed by automatic annotation (unreviewed entries).

Sub-pathway: isopentenyl diphosphate from 1-deoxy-D-xylulose 5-phosphate
Step 1 of 6: 1-deoxy-D-xylulose-5-phosphate reductoisomerase (EC 1.1.1.267). Genes: dxr (GFER_10555, A0A0C2HNU5)
  2-C-methyl-D-erythritol 4-phosphate + NADP(+) = 1-deoxy-D-xylulose 5-phosphate + NADPH + H(+) [RHEA:13717]
Step 2 of 6: 2-C-methyl-D-erythritol 4-phosphate cytidylyltransferase (EC 2.7.7.60). Genes: ispD (GFER_03690, A0A0C2EGK1)
  2-C-methyl-D-erythritol 4-phosphate + CTP + H(+) = 4-CDP-2-C-methyl-D-erythritol + diphosphate [RHEA:13429]
Step 3 of 6: 4-(cytidine 5'-diphospho)-2-C-methyl-D-erythritol kinase (EC 2.7.1.148). Genes: ispE (GFER_09065, A0A0C2HHB5)
  4-CDP-2-C-methyl-D-erythritol + ATP = 4-CDP-2-C-methyl-D-erythritol 2-phosphate + ADP + H(+) [RHEA:18437]
Step 4 of 6: 2-C-methyl-D-erythritol 2,4-cyclodiphosphate synthase (EC 4.6.1.12). Genes: ispF (GFER_03695, A0A0C2DWE3)
  4-CDP-2-C-methyl-D-erythritol 2-phosphate = 2-C-methyl-D-erythritol 2,4-cyclic diphosphate + CMP [RHEA:23864]
Step 5 of 6: (E)-4-hydroxy-3-methylbut-2-enyl-diphosphate synthase (flavodoxin) (EC 1.17.7.3). Genes: ispG (GFER_15585, A0A0C2DQA3)
  (2E)-4-hydroxy-3-methylbut-2-enyl diphosphate + oxidized [flavodoxin] + H2O + 2 H(+) = 2-C-methyl-D-erythritol 2,4-cyclic diphosphate + reduced [flavodoxin] [RHEA:43604]
Step 6 of 6: 4-hydroxy-3-methylbut-2-enyl diphosphate reductase (EC 1.17.7.4). Genes: ispH (GFER_10720, A0A0C2HIB1)
  dimethylallyl diphosphate + 2 oxidized [2Fe-2S]-[ferredoxin] + H2O = (2E)-4-hydroxy-3-methylbut-2-enyl diphosphate + 2 reduced [2Fe-2S]-[ferredoxin] + 2 H(+) [RHEA:24825]
  isopentenyl diphosphate + 2 oxidized [2Fe-2S]-[ferredoxin] + H2O = (2E)-4-hydroxy-3-methylbut-2-enyl diphosphate + 2 reduced [2Fe-2S]-[ferredoxin] + 2 H(+) [RHEA:24488]

Pathway: isopentenyl diphosphate biosynthesis via DXP pathway (isoprenoid biosynthesis) in Geoalkalibacter ferrihydriticus DSM 17813.
